Organism: Paraburkholderia fynbosensis. Proteins placed by automatic annotation (unreviewed entries).

Member: phosphatidylglycerol--prolipoprotein diacylglyceryl transferase (EC 2.5.1.145). Genes: lgt (LMG27177_01316, A0A6J5FPA5)
  L-cysteinyl-[prolipoprotein] + a 1,2-diacyl-sn-glycero-3-phospho-(1'-sn-glycerol) = an S-1,2-diacyl-sn-glyceryl-L-cysteinyl-[prolipoprotein] + sn-glycerol 1-phosphate + H(+) [RHEA:56712]

Pathway: lipoprotein biosynthesis (diacylglyceryl transfer) (protein modification) in Paraburkholderia fynbosensis.
